D-alanine biosynthesis in Chitinophaga ginsengisoli

Class: Amino-acid biosynthesis. Proteins placed by automatic annotation (unreviewed entries).

Sub-pathway: D-alanine from L-alanine
Step 1 of 1: alanine racemase (EC 5.1.1.1). Genes: CLV42_12018 (A0A2P8FM00)
  L-alanine = D-alanine [RHEA:20249]
